Gut microbiome atlas model msp_0613: Inositol phosphate metabolism
Organism: unclassified Catabacter (metagenomic species pangenome msp_0613)
3 reactions.
The model file names no subsystems; reactions are grouped by the subsystem or pathway that their identifiers have in BiGG, VMH, KEGG or MetaCyc, so a group may be only a fragment of its pathway.

reaction | equation | compartment | EC | gene rule | PMID
rxn00881: myo-Inositol 1-phosphate phosphahydrolase | H2O + Inositol 1-phosphate => Phosphate + H+ + L-Inositol | cytosol | 3.1.3.25 | - | -
rxn00882: myo-Inositol 4-phosphate phosphahydrolase | H2O + Inositol 4-phosphate => Phosphate + H+ + L-Inositol | cytosol | 3.1.3.25 | - | -
rxn02007: 2,4,6/3,5-Pentahydroxycyclohexanone hydro-lyase | 2-Inosose => H2O + DKDI | cytosol | 4.2.1.44 | - | -